Hypericibacter-adhaerens (paromita98/RECONSTRUCTION-OF-GENOME-SCALE-METABOLIC-MODEL): L-lysine biosynthesis V
Organism: Hypericibacter adhaerens
5 reactions and 2 genes.

reaction | equation | compartment | EC | gene rule | PMID
rxn00505_c0: Isocitrate:NAD+ oxidoreductase (decarboxylating) | NAD + Isocitrate → CO2 + NADH + 2-Oxoglutarate | cytosol | 1.1.1.87, 1.1.1.286 | NZ_CP042582_1_3213903_3212848 | -
rxn01423_c0: L-2-Aminoadipate:2-oxoglutarate aminotransferase | 2-Oxoglutarate + L-2-Aminoadipate ⇌ L-Glutamate + 2-Oxoadipate | cytosol | 2.6.1.39 | NZ_CP042582_1_962494_961328 | -
rxn01419_c0: (1R,2S)-1-hydroxybutane-1,2,4-tricarboxylate:NAD+ oxidoreductase (decarboxylating) | NAD + Homoisocitrate → CO2 + NADH + 2-Oxoadipate | cytosol | 1.1.1.87, 1.1.1.286 | NZ_CP042582_1_3213903_3212848 | -
rxn15056_c0: Isocitrate:NAD+ oxidoreductase (decarboxylating) | NAD + D-threo-Isocitric acid → CO2 + NADH + 2-Oxoglutarate | cytosol | 1.1.1.87, 1.1.1.286 | NZ_CP042582_1_3213903_3212848 | -
rxn15057_c0: Isocitrate:NAD+ oxidoreductase (decarboxylating) | NAD + D-erythro-Isocitric acid → CO2 + NADH + 2-Oxoglutarate | cytosol | 1.1.1.87, 1.1.1.286 | NZ_CP042582_1_3213903_3212848 | -

Genes: NZ_CP042582_1_3213903_3212848, NZ_CP042582_1_962494_961328